Porphyrin metabolism - Hypericibacter adhaerens
KEGG pathway hadh00860
Organism: Hypericibacter adhaerens (Prokaryotes > Bacteria > Alphaproteobacteria > Hypericibacter)
Projected from a reference pathway through KEGG orthologs, so not all of it need apply to this organism.
Class: Metabolism > Metabolism of cofactors and vitamins

Cobalamin biosynthesis, cobyrinate a,c-diamide => cobalamin (module M00122, complete in this genome):
(1) Cob(II)yrinate a,c diamide => Adenosyl cobyrinate a,c diamide. 2 ATP + 2 Cob(II)yrinate a,c diamide + [Reduced NADPH---hemoprotein reductase] <=> 2 Triphosphate + 2 Adenosyl cobyrinate a,c diamide + [Oxidized NADPH---hemoprotein reductase] (R12184, EC 2.5.1.17). Catalysed by cob(I)alamin adenosyltransferase: pduO (FRZ61_44280); cob(I)alamin adenosyltransferase: cobO (FRZ61_38140).
(2) Adenosyl cobyrinate a,c diamide => Adenosyl cobyrinate hexaamide. Adenosyl cobyrinate a,c diamide + 4 L-Glutamine + 4 ATP + 4 H2O <=> Adenosyl cobyrinate hexaamide + 4 L-Glutamate + 4 Orthophosphate + 4 ADP (R05225, EC 6.3.5.10). Catalysed by adenosylcobyric acid synthase: cobQ (FRZ61_38130).
(3) Adenosyl cobyrinate hexaamide => Adenosyl cobinamide. ATP + Adenosyl cobyrinate hexaamide + (R)-1-Aminopropan-2-ol <=> ADP + Orthophosphate + Adenosyl cobinamide (R07302, EC 6.3.1.10). Catalysed by adenosylcobinamide-phosphate synthase: cobD (FRZ61_38120).
(4) Adenosyl cobinamide => Adenosyl cobinamide phosphate. Adenosyl cobinamide + ATP <=> Adenosyl cobinamide phosphate + ADP (R05221, EC 2.7.1.156). Catalysed by adenosylcobinamide kinase / adenosylcobinamide-phosphate guanylyltransferase: cobP (FRZ61_38170). Alternatively: Adenosyl cobinamide + GTP <=> Adenosyl cobinamide phosphate + GDP (R06558, EC 2.7.1.156). Catalysed by adenosylcobinamide kinase / adenosylcobinamide-phosphate guanylyltransferase: cobP.
  Alternative to steps 3-4: Adenosyl cobyrinate hexaamide => Adenosyl cobinamide phosphate. Adenosyl cobyrinate hexaamide + D-1-Aminopropan-2-ol O-phosphate + ATP <=> Adenosyl cobinamide phosphate + ADP + Orthophosphate (R06529, EC 6.3.1.10). Catalysed by adenosylcobinamide-phosphate synthase: cobD.
(5) Adenosyl cobinamide phosphate => Adenosine-GDP-cobinamide. Adenosyl cobinamide phosphate + GTP <=> Adenosine-GDP-cobinamide + Diphosphate (R05222, EC 2.7.7.62). Catalysed by adenosylcobinamide kinase / adenosylcobinamide-phosphate guanylyltransferase: cobP.
(6) New starting compound: Dimethylbenzimidazole => N1-(5-Phospho-alpha-D-ribosyl)-5,6-dimethylbenzimidazole. Nicotinate D-ribonucleotide + Dimethylbenzimidazole <=> Nicotinate + N1-(5-Phospho-alpha-D-ribosyl)-5,6-dimethylbenzimidazole + H+ (R04148, EC 2.4.2.21). Catalysed by nicotinate-nucleotide--dimethylbenzimidazole phosphoribosyltransferase: cobT (FRZ61_00330).
(7) N1-(5-Phospho-alpha-D-ribosyl)-5,6-dimethylbenzimidazole => alpha-Ribazole. N1-(5-Phospho-alpha-D-ribosyl)-5,6-dimethylbenzimidazole + H2O <=> alpha-Ribazole + Orthophosphate (R04594, EC 3.1.3.73). Catalysed by alpha-ribazole phosphatase: FRZ61_00310.
(8) Adenosine-GDP-cobinamide + alpha-Ribazole => Cobamide coenzyme. Cobamide coenzyme + GMP <=> Adenosine-GDP-cobinamide + alpha-Ribazole (R05223, EC 2.7.8.26). Catalysed by adenosylcobinamide-GDP ribazoletransferase: cobS (FRZ61_00320).

Cobalamin biosynthesis, anaerobic, uroporphyrinogen III => sirohydrochlorin => cobyrinate a,c-diamide (module M00924, partly present):
(1) Uroporphyrinogen III => Precorrin 2. 2 S-Adenosyl-L-methionine + Uroporphyrinogen III <=> 2 S-Adenosyl-L-homocysteine + Precorrin 2 (R03194, EC 2.1.1.107). Catalysed by uroporphyrin-III C-methyltransferase / precorrin-2 dehydrogenase / sirohydrochlorin ferrochelatase: cysG (FRZ61_04320); uroporphyrin-III C-methyltransferase: FRZ61_37990.
(2) Precorrin 2 => Sirohydrochlorin. Precorrin 2 + NAD+ <=> Sirohydrochlorin + NADH + H+ (R03947, EC 1.3.1.76). Catalysed by uroporphyrin-III C-methyltransferase / precorrin-2 dehydrogenase / sirohydrochlorin ferrochelatase: cysG.
(3) Sirohydrochlorin => Cobalt-sirohydrochlorin. Sirohydrochlorin + Cobalt ion <=> Cobalt-sirohydrochlorin + 2 H+ (R05807, EC 4.99.1.3). Catalysed by sirohydrochlorin cobaltochelatase: FRZ61_38110.
(4) Cobalt-sirohydrochlorin => Cobalt-factor III. Cobalt-sirohydrochlorin + S-Adenosyl-L-methionine <=> Cobalt-factor III + S-Adenosyl-L-homocysteine (R05808, EC 2.1.1.151). Catalysed by precorrin-2/cobalt-factor-2 C20-methyltransferase: FRZ61_38080.
(5) Cobalt-factor III => Cobalt-precorrin 4. S-Adenosyl-L-methionine + Cobalt-factor III + Reduced acceptor <=> S-Adenosyl-L-homocysteine + Cobalt-precorrin 4 + Acceptor (R11580, EC 2.1.1.272). Catalysed by cobalt-precorrin 5A hydrolase / cobalt-factor III methyltransferase / precorrin-3B C17-methyltransferase: FRZ61_38070.
(6) Cobalt-precorrin 4 => Cobalt-precorrin 5A. Cobalt-precorrin 4 + S-Adenosyl-L-methionine <=> Cobalt-precorrin 5A + S-Adenosyl-L-homocysteine (R05810, EC 2.1.1.271). Catalysed by precorrin-4/cobalt-precorrin-4 C11-methyltransferase: FRZ61_38060.
(7) Cobalt-precorrin 5A => Cobalt-precorrin 5B. Cobalt-precorrin 5A + H2O <=> Cobalt-precorrin 5B + Acetaldehyde (R07772, EC 3.7.1.12). Catalysed by cobalt-precorrin 5A hydrolase / cobalt-factor III methyltransferase / precorrin-3B C17-methyltransferase: FRZ61_38070.
(8) Cobalt-precorrin 5B => Cobalt-precorrin 6. Cobalt-precorrin 5B + S-Adenosyl-L-methionine <=> Cobalt-precorrin 6 + S-Adenosyl-L-homocysteine (R07773, EC 2.1.1.195). Catalysed by cobalt-precorrin-5B (C1)-methyltransferase: cbiD (FRZ61_38000).
(9) Cobalt-precorrin 6 => Cobalt-dihydro-precorrin 6. Cobalt-precorrin 6 + NADH + H+ <=> Cobalt-dihydro-precorrin 6 + NAD+ (R05812, EC 1.3.1.106). Catalysed by precorrin-6A/cobalt-precorrin-6A reductase: FRZ61_38010.
(10) Cobalt-dihydro-precorrin 6 => Cobalt-precorrin 7. Cobalt-dihydro-precorrin 6 + S-Adenosyl-L-methionine <=> Cobalt-precorrin 7 + S-Adenosyl-L-homocysteine + CO2 (R07774, EC 2.1.1.196). Catalysed by precorrin-6B C5,15-methyltransferase / cobalt-precorrin-6B C5,C15-methyltransferase: FRZ61_38090.
(11) Cobalt-precorrin 7 => Cobalt-precorrin 8. Cobalt-precorrin 7 + S-Adenosyl-L-methionine <=> Cobalt-precorrin 8 + S-Adenosyl-L-homocysteine (R07775, EC 2.1.1.289). Catalysed by precorrin-6B C5,15-methyltransferase / cobalt-precorrin-6B C5,C15-methyltransferase: FRZ61_38090.
(12) Cobalt-precorrin 8 <=> Cobyrinate (R05814, EC 5.4.99.60). Catalysed by precorrin-8X/cobalt-precorrin-8 methylmutase: cobH (FRZ61_38100).
(13) Cobyrinate => Cob(II)yrinate a,c diamide. Cobyrinate + 2 L-Glutamine + 2 ATP + 2 H2O <=> Cob(II)yrinate a,c diamide + 2 L-Glutamate + 2 ADP + 2 Orthophosphate (R05815, EC 6.3.5.11). Catalysed by cobyrinic acid a,c-diamide synthase: FRZ61_37980.

Heme biosynthesis, plants and bacteria, glutamate => heme (module M00121, partly present):
(1) L-Glutamate => L-Glutamyl-tRNA(Glu). tRNA(Glu) + L-Glutamate + ATP <=> L-Glutamyl-tRNA(Glu) + Diphosphate + AMP (R05578, EC 6.1.1.17). Catalysed by glutamyl-tRNA synthetase: gltX2 (FRZ61_22550), gltX1 (FRZ61_36290).
(2) L-Glutamyl-tRNA(Glu) => (S)-4-Amino-5-oxopentanoate. L-Glutamyl-tRNA(Glu) + NADPH + H+ <=> (S)-4-Amino-5-oxopentanoate + tRNA(Glu) + NADP+ (R04109, EC 1.2.1.70). Catalysed by glutamyl-tRNA reductase: hemA (FRZ61_42220).
(3) (S)-4-Amino-5-oxopentanoate => 5-Aminolevulinate. 5-Aminolevulinate <=> (S)-4-Amino-5-oxopentanoate (R02272, EC 5.4.3.8). Catalysed by glutamate-1-semialdehyde 2,1-aminomutase: FRZ61_17100, hemL (FRZ61_19750), hemL (FRZ61_23340), FRZ61_24800, FRZ61_27300, atrB (FRZ61_28740), hemL (FRZ61_28770), hemL (FRZ61_43440).
(4) 5-Aminolevulinate => Porphobilinogen. 2 5-Aminolevulinate <=> Porphobilinogen + 2 H2O (R00036, EC 4.2.1.24). Catalysed by porphobilinogen synthase: FRZ61_17560.
(5) Porphobilinogen => Hydroxymethylbilane. 4 Porphobilinogen + H2O <=> Hydroxymethylbilane + 4 Ammonia (R00084, EC 2.5.1.61). Catalysed by hydroxymethylbilane synthase: hemC (FRZ61_51680).
(6) Hydroxymethylbilane => Uroporphyrinogen III. Reaction R03165. No gene is listed for this step.
(7) Uroporphyrinogen III => Coproporphyrinogen III. Uroporphyrinogen III <=> Coproporphyrinogen III + 4 CO2 (R03197, EC 4.1.1.37). Catalysed by uroporphyrinogen decarboxylase: hemE (FRZ61_50450).
(8) Coproporphyrinogen III => Protoporphyrinogen IX. Coproporphyrinogen III + Oxygen <=> Protoporphyrinogen IX + 2 CO2 + 2 H2O (R03220, EC 1.3.3.3). Catalysed by coproporphyrinogen III oxidase: hemF (FRZ61_09310). Alternatively: Coproporphyrinogen III + 2 S-Adenosyl-L-methionine <=> Protoporphyrinogen IX + 2 CO2 + 2 L-Methionine + 2 5'-Deoxyadenosine (R06895, EC 1.3.98.3). Catalysed by oxygen-independent coproporphyrinogen III oxidase: hemN (FRZ61_11660).
(9) Protoporphyrinogen IX => Protoporphyrin. Protoporphyrinogen IX + 3 Acceptor <=> Protoporphyrin + 3 Reduced acceptor (R12605, EC 1.3.99.-). Catalysed by protoporphyrinogen IX oxidase: FRZ61_50470.
(10) Protoporphyrin => Heme. Protoporphyrin + Fe2+ <=> Heme + 2 H+ (R00310, EC 4.98.1.1). Catalysed by protoporphyrin/coproporphyrin ferrochelatase: hemH (FRZ61_50460).

Cobalamin biosynthesis, aerobic, uroporphyrinogen III => precorrin 2 => cobyrinate a,c-diamide (module M00925, partly present):
(1) Uroporphyrinogen III => Precorrin 2. Reaction R03194 (cysG, FRZ61_37990), as in step 1 of module M00924.
(2) Precorrin 2 => Precorrin 3A. S-Adenosyl-L-methionine + Precorrin 2 <=> S-Adenosyl-L-homocysteine + Precorrin 3A + H+ (R03948, EC 2.1.1.130). Catalysed by precorrin-2/cobalt-factor-2 C20-methyltransferase: FRZ61_38080.
(3) Precorrin 3A => Precorrin 3B. Reaction R05217. No gene is listed for this step.
(4) Precorrin 3B => Precorrin 4. S-Adenosyl-L-methionine + Precorrin 3B <=> S-Adenosyl-L-homocysteine + Precorrin 4 (R05180, EC 2.1.1.131). Catalysed by cobalt-precorrin 5A hydrolase / cobalt-factor III methyltransferase / precorrin-3B C17-methyltransferase: FRZ61_38070.
(5) Precorrin 4 => Precorrin 5. S-Adenosyl-L-methionine + Precorrin 4 <=> S-Adenosyl-L-homocysteine + Precorrin 5 (R05181, EC 2.1.1.133). Catalysed by precorrin-4/cobalt-precorrin-4 C11-methyltransferase: FRZ61_38060.
(6) Precorrin 5 => Precorrin 6X. Reaction R05219. No gene is listed for this step.
(7) Precorrin 6X => Precorrin 6Y. Precorrin 6Y + NADP+ <=> Precorrin 6X + NADPH + H+ (R05150, EC 1.3.1.54). Catalysed by precorrin-6A/cobalt-precorrin-6A reductase: FRZ61_38010.
(8) Precorrin 6Y => Precorrin 8X. 2 S-Adenosyl-L-methionine + Precorrin 6Y <=> 2 S-Adenosyl-L-homocysteine + Precorrin 8X + CO2 (R05149, EC 2.1.1.132). Catalysed by precorrin-6B C5,15-methyltransferase / cobalt-precorrin-6B C5,C15-methyltransferase: FRZ61_38090.
(9) Precorrin 8X <=> Hydrogenobyrinate (R05177, EC 5.4.99.61). Catalysed by precorrin-8X/cobalt-precorrin-8 methylmutase: cobH.
(10) Hydrogenobyrinate => Hydrogenobyrinate a,c diamide. Hydrogenobyrinate + 2 L-Glutamine + 2 ATP + 2 H2O <=> Hydrogenobyrinate a,c diamide + 2 Orthophosphate + 2 L-Glutamate + 2 ADP (R05224, EC 6.3.5.9). Catalysed by cobyrinic acid a,c-diamide synthase: FRZ61_37980.
(11) Hydrogenobyrinate a,c diamide => Cob(II)yrinate a,c diamide. Hydrogenobyrinate a,c diamide + Cobalt ion + ATP + H2O <=> Cob(II)yrinate a,c diamide + Orthophosphate + ADP + H+ (R05227, EC 6.6.1.2). Catalysed by cobaltochelatase CobN: cobN (FRZ61_38150); cobaltochelatase CobS: FRZ61_42720; cobaltochelatase CobT: cobT (FRZ61_42730).

Further reactions:
  Coproporphyrin III => Fe-coproporphyrin III. Fe-coproporphyrin III + 2 H+ <=> Coproporphyrin III + Fe2+ (R11329, EC 4.99.1.9). Catalysed by protoporphyrin/coproporphyrin ferrochelatase: hemH.
  Glycine => 5-Aminolevulinate. Succinyl-CoA + Glycine <=> 5-Aminolevulinate + CoA + CO2 (R00830, EC 2.3.1.37). Catalysed by 5-aminolevulinate synthase: hemA (FRZ61_35700).
  Sirohydrochlorin => Siroheme. Siroheme + 2 H+ <=> Fe2+ + Sirohydrochlorin (R02864, EC 4.99.1.4). Catalysed by uroporphyrin-III C-methyltransferase / precorrin-2 dehydrogenase / sirohydrochlorin ferrochelatase: cysG.
  Cob(I)yrinate a,c diamide => Adenosyl cobyrinate a,c diamide. Cob(I)yrinate a,c diamide + ATP <=> Adenosyl cobyrinate a,c diamide + Triphosphate (R05220, EC 2.5.1.17). Catalysed by cob(I)alamin adenosyltransferase: pduO; cob(I)alamin adenosyltransferase: cobO.
  Uroporphyrinogen I => Coproporphyrinogen I. Uroporphyrinogen I <=> Coproporphyrinogen I + 4 CO2 (R04972, EC 4.1.1.37). Catalysed by uroporphyrinogen decarboxylase: hemE.
  Fe2+ => Fe3+. Oxygen + 4 Fe2+ + 4 H+ <=> 4 Fe3+ + 2 H2O (R00078, EC 1.16.3.1). Catalysed by bacterioferritin: bfr (FRZ61_43360).
  Heme => Heme O. Heme + H2O + trans,trans-Farnesyl diphosphate <=> Heme O + Diphosphate (R07411, EC 2.5.1.141). Catalysed by heme o synthase: ctaB (FRZ61_07710).
  Heme O => Heme A. Heme O + H2O + 2 Acceptor <=> Heme A + 2 Reduced acceptor (R07412, EC 1.17.99.9). Catalysed by heme a synthase: ctaA (FRZ61_43250).
  Heme => Biliverdin-IX-delta + Fe2+. Heme + 3 Reduced acceptor + 3 Oxygen <=> Biliverdin-IX-delta + CO + Fe2+ + 3 Acceptor + 3 H2O (R11816, EC 1.14.99.58). Catalysed by heme oxygenase (biliverdin-IX-beta and delta-forming): FRZ61_01620.
  Heme => Biliverdin-IX-beta + Fe2+. Heme + 3 Reduced acceptor + 3 Oxygen <=> Biliverdin-IX-beta + CO + Fe2+ + 3 Acceptor + 3 H2O (R11817, EC 1.14.99.58). Catalysed by heme oxygenase (biliverdin-IX-beta and delta-forming): FRZ61_01620.
  Cob(I)alamin => Cobamide coenzyme. ATP + Cob(I)alamin <=> Triphosphate + Cobamide coenzyme (R01492, EC 2.5.1.17). Catalysed by cob(I)alamin adenosyltransferase: pduO; cob(I)alamin adenosyltransferase: cobO.
  Cobinamide => Adenosyl cobinamide. ATP + Cobinamide <=> Triphosphate + Adenosyl cobinamide (R07268, EC 2.5.1.17). Catalysed by cob(I)alamin adenosyltransferase: pduO; cob(I)alamin adenosyltransferase: cobO.

Modules complete in this genome:
  Cobalamin biosynthesis, cobyrinate a,c-diamide => cobalamin (M00122)
